Pyrimidine metabolism in unclassified Blautia (metagenomic species pangenome msp_1137)
Subsystem of Gut microbiome atlas model msp_1137, a genome-scale metabolic model of unclassified Blautia (metagenomic species pangenome msp_1137). It holds 33 reactions.
The model file names no subsystems; reactions are grouped by the subsystem or pathway that their identifiers have in BiGG, VMH, KEGG or MetaCyc, so a group may be only a fragment of its pathway.

- H2O + CMP => Phosphate + H+ + Cytidine in the cytosol. Cytidine-5'-monophosphate phosphohydrolase (EC 3.1.3.5, 3.1.3.5), no gene assigned.
- ATP + Cytidine => ADP + CMP in the cytosol. ATP:cytidine 5'-phosphotransferase (EC 2.7.1.48), no gene assigned.
- UTP + Cytidine => UDP + CMP in the cytosol. UTP:cytidine 5'-phosphotransferase (EC 2.7.1.48), no gene assigned.
- GTP + Cytidine => GDP + CMP in the cytosol. GTP:cytidine 5'-phosphotransferase (EC 2.7.1.48), no gene assigned.
- ITP + Cytidine => CMP + IDP in the cytosol. ITP:cytidine 5'-phosphotransferase (EC 2.7.1.48), no gene assigned.
- H2O + H+ + Cytidine => NH3 + Uridine in the cytosol. Cytidine aminohydrolase (EC 3.5.4.5), no gene assigned.
- ATP + Uridine => ADP + UMP in the cytosol. ATP:uridine 5'-phosphotransferase (EC 2.7.1.48), no gene assigned.
- ATP + UMP <=> ADP + UDP in the cytosol. ATP:nucleoside-phosphate phosphotransferase (EC 2.7.4.4, 2.7.4.14, 2.7.4.22, 2.7.4.-), no gene assigned.
- H2O + UMP => Phosphate + H+ + Uridine in the cytosol. Uridine 5'-monophosphate phosphohydrolase (EC 3.1.3.5, 3.1.3.5), no gene assigned.
- UTP + Uridine => UDP + UMP in the cytosol. UTP:uridine 5'-phosphotransferase (EC 2.7.1.48), no gene assigned.
- GTP + Uridine => GDP + UMP in the cytosol. GTP:uridine 5'-phosphotransferase (EC 2.7.1.48), no gene assigned.
- ITP + Uridine => IDP + UMP in the cytosol. ITP:uridine 5'-phosphotransferase (EC 2.7.1.48), no gene assigned.
- Phosphate + H+ + Uridine <=> Uracil + Ribose 1-phosphate in the cytosol. Uridine:orthophosphate ribosyltransferase (EC 2.4.2.2, 2.4.2.3), no gene assigned.
- Phosphate + H+ + Deoxyuridine <=> Uracil + deoxyribose-1-phosphate in the cytosol. deoxyuridine:orthophosphate 2-deoxy-D-ribosyltransferase (EC 2.4.2.1, 2.4.2.4, 2.4.2.23, 2.4.2.2), no gene assigned.
- dGTP + Uridine => UMP + dGDP in the cytosol. dGTP:uridine 5'-phosphotransferase (EC 2.7.1.48), no gene assigned.
- Uridine + dUTP => UMP + dUDP in the cytosol. dUTP:uridine 5'-phosphotransferase (EC 2.7.1.48), no gene assigned.
- dGTP + Cytidine => CMP + dGDP in the cytosol. dGTP:cytidine 5'-phosphotransferase (EC 2.7.1.48), no gene assigned.
- dUTP + Cytidine => CMP + dUDP in the cytosol. dUTP:cytidine 5'-phosphotransferase (EC 2.7.1.48), no gene assigned.
- ATP + CMP <=> ADP + CDP in the cytosol. ATP:CMP phosphotransferase (EC 2.7.4.14), no gene assigned.
- ATP + NH3 + UTP <=> ADP + Phosphate + CTP + 2 H+ in the cytosol. UTP:ammonia ligase(ADP-forming) (EC 6.3.4.2), no gene assigned.
- H2O + ATP + L-Glutamine + UTP => ADP + Phosphate + L-Glutamate + CTP + 2 H+ in the cytosol. UTP:ammonia ligase(ADP-forming) (EC 6.3.4.2), no gene assigned.
- H2O + 2 ATP + L-Glutamine + H2CO3 => 2 ADP + Phosphate + L-Glutamate + H+ + Carbamoylphosphate in the cytosol. Carbon-dioxide:L-glutamine amido-ligase (ADP-forming, (EC 6.3.5.5), no gene assigned.
- NADH + H+ + Orotate => NAD + S-Dihydroorotate in the cytosol. (S)-Dihydroorotate:(acceptor) oxidoreductase (EC 1.3.1.14, 1.3.99.11, 1.3.3.2), no gene assigned.
- H2O + S-Dihydroorotate <=> H+ + N-Carbamoyl-L-aspartate in the cytosol. (S)-Dihydroorotate amidohydrolase (EC 3.5.2.3), no gene assigned.
- PRPP + Orotate => PPi + Orotidylic acid in the cytosol. Orotidine-5'-phosphate:pyrophosphate phosphoribosyltransferase (EC 2.4.2.10), no gene assigned.
- ATP + dTMP <=> ADP + dTDP in the cytosol. ATP:dTMP phosphotransferase (EC 2.7.4.12, 2.7.4.9), no gene assigned.
- H2O + H+ + Deoxycytidine => NH3 + Deoxyuridine in the cytosol. Deoxycytidine aminohydrolase (EC 3.5.4.14, 3.5.4.5), no gene assigned.
- ATP + Deoxyuridine => ADP + dUMP in the cytosol. ATP:deoxyuridine 5'-phosphotransferase (EC 2.7.1.21), no gene assigned.
- H2O + dUMP => Phosphate + H+ + Deoxyuridine in the cytosol. 5'-nucleotidase (dUMP) (EC 3.1.3.5, 3.1.3.5), no gene assigned.
- UTP + trdrd => H2O + dUTP + trdox in the cytosol. Ribonucleotide reductase: UTP (EC 1.17.4.2), no gene assigned.
- H2O + dUTP => PPi + dUMP in the cytosol. dUTP nucleotidohydrolase (EC 3.6.1.19, 3.6.1.23), no gene assigned.
- NADP + trdrd => NADPH + H+ + trdox in the cytosol. TRDR (EC 1.6.4.5, 1.8.1.9), no gene assigned.
- UDP + trdrd => H2O + dUDP + trdox in the cytosol. 2'-Deoxyuridine 5'-diphosphate:oxidized-thioredoxin (EC 1.17.4.1), no gene assigned.